Methane metabolism - Desulfocapsa sulfexigens
KEGG pathway dsf00680
Organism: Desulfocapsa sulfexigens (Prokaryotes > Bacteria > Thermodesulfobacteriota > Desulfocapsa)
Projected from a reference pathway through KEGG orthologs, so not all of it need apply to this organism.
Class: Metabolism > Energy metabolism

Methane is metabolized principally by methanotrophs and methanogens in the global carbon cycle. Methanotrophs consume methane as the only source of carbon, while methanogens produce methane as a metabolic byproduct. Methylotrophs, which are microorganisms that can obtain energy for growth by oxidizing one-carbon compounds, such as methanol and methane, are situated between methanotrophs and methanogens. Methanogens can obtain energy for growth by converting a limited number of substrates to methane under anaerobic conditions. Three types of methanogenic pathways are known: CO2 to methane, methanol to methane, and acetate to methane. Methanogens use 2-mercaptoethanesulfonate (CoM; coenzyme M) as the terminal methyl carrier in methanogenesis and have four enzymes for CoM biosynthesis. Coenzyme B-Coenzyme M heterodisulfide reductase (Hdr), requiring for the final reaction steps of methanogenic pathway, is divided into two types: cytoplasmic HdrABC in most methanogens and membrane-bound HdrED in Methanosarcina species. In methanotrophs and methyltrophs methane is oxidized to form formaldehyde, which is at the diverging point for further oxidation to CO2 for energy source and assimilation for biosynthesis. There are three pathways that convert formaldehyde to C2 or C3 compounds: serine pathway, ribulose monophosphate pathway, and xylulose monophosphate pathway. The first two pathways are found in prokaryotes and the third is found in yeast. As a special case of methylotrophs, various amines can be used as carbon sources in trimethylamine metabolism.

Serine biosynthesis, glycerate-3P => serine (module M00020, partly present)
1) 3-Phospho-D-glycerate => 3-Phosphonooxypyruvate. 3-Phospho-D-glycerate + NAD+ <=> 3-Phosphonooxypyruvate + NADH + H+ (R01513, EC 1.1.1.95). Catalysed by D-3-phosphoglycerate dehydrogenase / 2-oxoglutarate reductase: UWK_00059, UWK_02429, UWK_02492.
2) 3-Phosphonooxypyruvate => O-Phospho-L-serine. O-Phospho-L-serine + 2-Oxoglutarate <=> 3-Phosphonooxypyruvate + L-Glutamate (R04173, EC 2.6.1.52). Catalysed by phosphoserine aminotransferase: UWK_02889.
3) O-Phospho-L-serine => L-Serine. Reaction R00582. No gene is listed for this step.

Formaldehyde assimilation, ribulose monophosphate pathway (module M00345, partly present)
1) D-Ribulose 5-phosphate + Formaldehyde => D-arabino-Hex-3-ulose 6-phosphate. Reaction R05338. No gene is listed for this step.
2) D-arabino-Hex-3-ulose 6-phosphate => D-Fructose 6-phosphate. Reaction R05339. No gene is listed for this step.
3) D-Fructose 6-phosphate => D-Fructose 1,6-bisphosphate. ATP + D-Fructose 6-phosphate <=> ADP + D-Fructose 1,6-bisphosphate (R00756, EC 2.7.1.11). Catalysed by ATP-dependent phosphofructokinase / diphosphate-dependent phosphofructokinase: UWK_01908.
4) D-Fructose 1,6-bisphosphate <=> D-Glyceraldehyde 3-phosphate. D-Fructose 1,6-bisphosphate <=> Glycerone phosphate + D-Glyceraldehyde 3-phosphate (R01068, EC 4.1.2.13). Catalysed by fructose-bisphosphate aldolase, class II: UWK_02512.

Further reactions
- Glycine => L-Serine. 5,10-Methylenetetrahydrofolate + Glycine + H2O <=> Tetrahydrofolate + L-Serine (R00945, EC 2.1.2.1). Catalysed by glycine hydroxymethyltransferase: UWK_02573.
- 2-Phospho-D-glycerate <=> Phosphoenolpyruvate. 2-Phospho-D-glycerate <=> Phosphoenolpyruvate + H2O (R00658, EC 4.2.1.11). Catalysed by enolase 1/2/3: UWK_01184.
- Phosphoenolpyruvate => Oxaloacetate. Orthophosphate + Oxaloacetate <=> H2O + Phosphoenolpyruvate + CO2 (R00345, EC 4.1.1.31). Catalysed by phosphoenolpyruvate carboxylase: UWK_00606.
- Oxaloacetate => (S)-Malate. (S)-Malate + NAD+ <=> Oxaloacetate + NADH + H+ (R00342, EC 1.1.1.37). Catalysed by malate dehydrogenase: UWK_03173.
- CO2 => Formylmethanofuran. Formylmethanofuran + 2 Oxidized ferredoxin + H2O <=> Methanofuran + 2 Reduced ferredoxin + CO2 + 2 H+ (R03015, EC 1.2.7.12). Catalysed by formylmethanofuran dehydrogenase subunit E: UWK_02749.
- Coenzyme M 7-mercaptoheptanoylthreonine-phosphate heterodisulfide => Coenzyme B + Coenzyme M. Coenzyme B + Coenzyme M + 2 Oxidized ferredoxin <=> Coenzyme M 7-mercaptoheptanoylthreonine-phosphate heterodisulfide + 2 Reduced ferredoxin + 2 H+ (R11931, EC 1.8.7.3). Catalysed by heterodisulfide reductase subunit A2: UWK_03157, UWK_01043; heterodisulfide reductase subunit C2: UWK_01755.
- Coenzyme M 7-mercaptoheptanoylthreonine-phosphate heterodisulfide => Coenzyme B + Coenzyme M. Coenzyme B + Coenzyme M + 2 Coenzyme F420 + 2 Reduced ferredoxin + 2 H+ <=> Coenzyme M 7-mercaptoheptanoylthreonine-phosphate heterodisulfide + 2 Reduced coenzyme F420 + 2 Oxidized ferredoxin (R11928, EC 1.8.98.4). Catalysed by heterodisulfide reductase subunit A2: UWK_03157, UWK_01043; heterodisulfide reductase subunit C2: UWK_01755.
- Coenzyme M 7-mercaptoheptanoylthreonine-phosphate heterodisulfide => Coenzyme B + Coenzyme M. Coenzyme B + Coenzyme M + 2 Reduced ferredoxin + 2 H+ <=> Coenzyme M 7-mercaptoheptanoylthreonine-phosphate heterodisulfide + 2 Oxidized ferredoxin + 2 Hydrogen (R11943, EC 1.8.98.5). Catalysed by heterodisulfide reductase subunit A2: UWK_03157, UWK_01043; heterodisulfide reductase subunit C2: UWK_01755; F420-non-reducing hydrogenase iron-sulfur subunit: UWK_01042, UWK_01756.
- Coenzyme M 7-mercaptoheptanoylthreonine-phosphate heterodisulfide => Coenzyme B + Coenzyme M. Coenzyme B + Coenzyme M + 2 Reduced ferredoxin + 2 CO2 + 2 H+ <=> Coenzyme M 7-mercaptoheptanoylthreonine-phosphate heterodisulfide + 2 Oxidized ferredoxin + 2 Formate (R11944, EC 1.8.98.6). Catalysed by heterodisulfide reductase subunit A2: UWK_03157, UWK_01043; heterodisulfide reductase subunit C2: UWK_01755; F420-non-reducing hydrogenase iron-sulfur subunit: UWK_01042, UWK_01756; formate dehydrogenase (coenzyme F420) alpha subunit: UWK_03159.
- Acetate <=> Acetyl phosphate. ATP + Acetate <=> ADP + Acetyl phosphate (R00315, EC 2.7.2.1). Catalysed by acetate kinase: UWK_00319.
- Acetyl phosphate <=> Acetyl-CoA. Acetyl-CoA + Orthophosphate <=> CoA + Acetyl phosphate (R00230, EC 2.3.1.8). Catalysed by phosphate acetyltransferase: UWK_00511.
- Acetate <=> Acetyl-CoA. ATP + Acetate + CoA <=> AMP + Diphosphate + Acetyl-CoA (R00235, EC 6.2.1.1). Catalysed by acetyl-CoA synthetase: UWK_01695.
- Acetyl-CoA => 5-Methyl-5,6,7,8-tetrahydromethanopterin. Acetyl-CoA + 5,6,7,8-Tetrahydromethanopterin <=> CoA + 5-Methyl-5,6,7,8-tetrahydromethanopterin + CO (R09096). Catalysed by acetyl-CoA decarbonylase/synthase, CODH/ACS complex subunit gamma: UWK_03161.
- (2R)-3-Sulfolactate => 3-Sulfopyruvate. (2R)-3-Sulfolactate + NAD+ <=> 3-Sulfopyruvate + NADH + H+ (R07136, EC 1.1.1.37). Catalysed by malate dehydrogenase: UWK_03173.
- D-Fructose 1,6-bisphosphate => D-Fructose 6-phosphate. D-Fructose 1,6-bisphosphate + H2O <=> D-Fructose 6-phosphate + Orthophosphate (R00762, EC 3.1.3.11). Catalysed by fructose-1,6-bisphosphatase III: UWK_03195.
- CO2 <=> CO. CO + H2O + 2 Oxidized ferredoxin <=> CO2 + 2 Reduced ferredoxin + 2 H+ (R07157, EC 1.2.7.4). Catalysed by anaerobic carbon-monoxide dehydrogenase catalytic subunit: UWK_03164, UWK_01293.
- CO => Acetyl-CoA. Acetyl-CoA + Tetrahydrosarcinapterin <=> CoA + 5-Methyl-H4SPT + CO (R10219). Catalysed by acetyl-CoA decarbonylase/synthase, CODH/ACS complex subunit gamma: UWK_03161.
- L-Serine => 5,10-Methylenetetrahydromethanopterin. L-Serine + 5,6,7,8-Tetrahydromethanopterin <=> 5,10-Methylenetetrahydromethanopterin + Glycine + H2O (R09099, EC 2.1.2.1). Catalysed by glycine hydroxymethyltransferase: UWK_02573.
- 2-Phospho-D-glycerate <=> 3-Phospho-D-glycerate (R01518, EC 5.4.2.12). Catalysed by 2,3-bisphosphoglycerate-independent phosphoglycerate mutase: UWK_03186; 2,3-bisphosphoglycerate-independent phosphoglycerate mutase: UWK_00456.
- Formate => CO2. Formate + NAD+ <=> H+ + CO2 + NADH (R00519, EC 1.17.1.9). Catalysed by formate dehydrogenase major subunit: UWK_03160, UWK_01654; formate dehydrogenase iron-sulfur subunit: UWK_01281, UWK_02991, UWK_03038; formate dehydrogenase subunit gamma: UWK_01280, UWK_02990.
- Formate => CO2. Formate + Coenzyme F420 <=> CO2 + Reduced coenzyme F420 (R10797, EC 1.17.98.3). Catalysed by formate dehydrogenase (coenzyme F420) alpha subunit: UWK_03159.
- Formylmethanofuran => Formate. Formylmethanofuran + H2O <=> Formate + Methanofuran (R08060, EC 1.2.7.12). Catalysed by formylmethanofuran dehydrogenase subunit E: UWK_02749.
- Pyruvate => Phosphoenolpyruvate. ATP + Pyruvate + H2O <=> AMP + Phosphoenolpyruvate + Orthophosphate (R00199, EC 2.7.9.2). Catalysed by pyruvate, water dikinase: UWK_00627, UWK_02355, UWK_02650.
- Coenzyme F420 => Reduced coenzyme F420. Coenzyme F420 + Hydrogen <=> Reduced coenzyme F420 (R03025, EC 1.12.98.1). Catalysed by coenzyme F420 hydrogenase subunit beta: UWK_00468.

Compounds on the reference map, across all species
CO2; Pyruvate; Acetyl-CoA; Acetate; Oxaloacetate; Glycine; Glyoxylate; Formate; L-Serine; Formaldehyde; Phosphoenolpyruvate; L-Tyrosine; D-Fructose 6-phosphate; Tetrahydrofolate; Glycerone phosphate; D-Glyceraldehyde 3-phosphate; Methanol; 5,10-Methylenetetrahydrofolate; (S)-Malate; Hydroxypyruvate; Glycerone; 3-Phospho-D-glycerate; D-Ribulose 5-phosphate; Methylamine; Acetyl phosphate; D-Xylulose 5-phosphate; CO; D-Glycerate; 2-Oxoadipate; D-Fructose 1,6-bisphosphate; Tyramine; Dimethylamine; Trimethylamine; Sulfoacetaldehyde; 2-Phospho-D-glycerate; Methanofuran; Coenzyme F420; Formylmethanofuran; O-Phospho-L-serine; S-Formylglutathione; N-Methyl-L-glutamate; Reduced coenzyme F420; Trimethylamine N-oxide; 5,6,7,8-Tetrahydromethanopterin; 5-Formyl-5,6,7,8-tetrahydromethanopterin; Methane; 3-Phosphonooxypyruvate; Coenzyme M; 2-(Methylthio)ethanesulfonate; 5,10-Methenyltetrahydromethanopterin; L-Malyl-CoA; 5,10-Methylenetetrahydromethanopterin; 5-Methyl-5,6,7,8-tetrahydromethanopterin; Coenzyme B; 5-Amino-6-(1-D-ribitylamino)uracil; Coenzyme M 7-mercaptoheptanoylthreonine-phosphate heterodisulfide; 3-Sulfopyruvate; D-arabino-Hex-3-ulose 6-phosphate; (2R)-O-Phospho-3-sulfolactate; (2R)-3-Sulfolactate; S-(Hydroxymethyl)glutathione; (R)-(Homo)2-citrate; 2-Oxopimelate; 2-Oxosuberate; 7-Oxoheptanoic acid; 7-Mercaptoheptanoic acid; 7-Mercaptoheptanoylthreonine; (-)-threo-Iso(homo)2-citrate; (R)-(Homo)3-citrate; (-)-threo-Iso(homo)3-citrate; 5-Methyl-H4SPT; Tetrahydrosarcinapterin; Coenzyme F420-3; Coenzyme F420-1; Coenzyme F420-0; 7,8-Didemethyl-8-hydroxy-5-deazariboflavin; (2S)-Lactyl-2-diphospho-5'-guanosine; (2S)-2-Phospholactate; cis-(Homo)2-aconitate; cis-(Homo)3-aconitate; gamma-Glutamyltyramine; (5-Formylfuran-3-yl)methyl phosphate; [5-(Aminomethyl)furan-3-yl]methyl phosphate; [5-(Aminomethyl)furan-3-yl]methyl diphosphate; (4-{4-[2-(gamma-L-Glutamylamino)ethyl]phenoxymethyl}furan-2-yl)methanamine; 5-Amino-5-(4-hydroxybenzyl)-6-(D-ribitylimino)-5,6-dihydrouracil; Dehydro coenzyme F420-0; Enolpyruvoyl-2-diphospho-5'-guanosine

Related pathways
- Glycolysis / Gluconeogenesis; Pentose phosphate pathway; Glycine, serine and threonine metabolism; Lysine biosynthesis; Glyoxylate and dicarboxylate metabolism; Other carbon fixation pathways; Riboflavin metabolism; Folate biosynthesis; Nitrogen metabolism; Sulfur metabolism
